Purine and Pyrimidine Biosynthesis in Agrococcus casei LMG 22410
Subsystem of EMBL GEMs Agrococcus casei LMG 22410, a genome-scale metabolic model of Agrococcus casei LMG 22410. It holds 21 reactions and 23 genes.
The model file names no subsystems; reactions are grouped by the subsystem or pathway that their identifiers have in BiGG, VMH, KEGG or MetaCyc, so a group may be only a fragment of its pathway.

- L-Aspartate + GTP + IMP => N6-(1,2-Dicarboxyethyl)-AMP + GDP + 2 H+ + Phosphate in the cytosol. Adenylosuccinate synthase (EC 6.3.4.4), encoded by CZ674_RS07805 [WP_086991959_1].
- N6-(1,2-Dicarboxyethyl)-AMP <=> AMP + Fumarate in the cytosol. Adenylsuccinate lyase (EC 4.3.2.2), encoded by purB [WP_086989964_1].
- (S)-2-[5-Amino-1-(5-phospho-D-ribosyl)imidazole-4-carboxamido]succinate <=> 5-Amino-1-(5-Phospho-D-ribosyl)imidazole-4-carboxamide + Fumarate in the cytosol. Adenylosuccinate lyase (EC 4.3.2.2), encoded by purB [WP_086989964_1].
- 10-Formyltetrahydrofolate + 5-Amino-1-(5-Phospho-D-ribosyl)imidazole-4-carboxamide <=> 5-Formamido-1-(5-phospho-D-ribosyl)imidazole-4-carboxamide + 5,6,7,8-Tetrahydrofolate in the cytosol. Phosphoribosylaminoimidazolecarboxamide formyltransferase (EC 2.1.2.3), encoded by purH [WP_086992623_1].
- H2O + IMP <=> 5-Formamido-1-(5-phospho-D-ribosyl)imidazole-4-carboxamide in the cytosol. IMP cyclohydrolase (EC 3.5.4.10), encoded by purH [WP_086992623_1].
- 10-Formyltetrahydrofolate + N1-(5-Phospho-D-ribosyl)glycinamide <=> N2-Formyl-N1-(5-phospho-D-ribosyl)glycinamide + H+ + 5,6,7,8-Tetrahydrofolate in the cytosol. Phosphoribosylglycinamide formyltransferase (EC 2.1.2.2), encoded by purN [WP_086992624_1].
- ATP + N2-Formyl-N1-(5-phospho-D-ribosyl)glycinamide + L-Glutamine + H2O => ADP + 2-(Formamido)-N1-(5-phospho-D-ribosyl)acetamidine + L-Glutamate + H+ + Phosphate in the cytosol. Phosphoribosylformylglycinamidine synthase (EC 6.3.5.3), encoded by purQ [WP_086990564_1] and purL [WP_086991952_1].
- ATP + 2-(Formamido)-N1-(5-phospho-D-ribosyl)acetamidine => ADP + 5-amino-1-(5-phospho-D-ribosyl)imidazole + 2 H+ + Phosphate in the cytosol. Phosphoribosylaminoimidazole synthase (EC 6.3.3.1), encoded by purM [WP_086992361_1].
- L-Aspartate + Carbamoyl phosphate => N-Carbamoyl-L-aspartate + H+ + Phosphate in the cytosol. Aspartate carbamoyltransferase (EC 2.1.3.2), encoded by CZ674_RS06030 [WP_086991621_1].
- (S)-Dihydroorotate + H2O <=> N-Carbamoyl-L-aspartate + H+ in the cytosol. Dihydroorotase (EC 3.5.2.3), encoded by CZ674_RS06035 [WP_086991622_1] or CZ674_RS11890 [WP_086992741_1].
- ATP + L-Glutamine + H2O + UTP => ADP + CTP + L-Glutamate + 2 H+ + Phosphate in the cytosol. CTP synthase (glutamine) (EC 6.3.4.2), encoded by WP_086992885.1.
- (S)-Dihydroorotate + Ubiquinone-8 => Orotate + Ubiquinol-8 in the cytosol. Dihydoorotic acid dehydrogenase (quinone8), encoded by CZ674_RS09010 [WP_086992192_1].
- Orotidine 5'-phosphate + Diphosphate <=> Orotate + 5-Phospho-alpha-D-ribose 1-diphosphate in the cytosol. Orotate phosphoribosyltransferase (EC 2.4.2.10), encoded by pyrE [WP_086991978_1].
- L-Glutamine + H2O + 5-Phospho-alpha-D-ribose 1-diphosphate => L-Glutamate + Diphosphate + 5-Phospho-beta-D-ribosylamine in the cytosol. Glutamine phosphoribosyldiphosphate amidotransferase (EC 2.4.2.14), encoded by purF [WP_086992357_1] or hisH [WP_086992856_1].
- ATP + Glycine + 5-Phospho-beta-D-ribosylamine <=> ADP + N1-(5-Phospho-D-ribosyl)glycinamide + H+ + Phosphate in the cytosol. Phosphoribosylglycinamide synthase (EC 6.3.4.13), encoded by purD [WP_086990572_1].
- (S)-Dihydroorotate + Menaquinone 8 => Menaquinol 8 + Orotate in the cytosol. Dihydroorotic acid (menaquinone-8), encoded by CZ674_RS09010 [WP_086992192_1].
- H2O + IMP + NAD+ => H+ + NADH + Xanthosine 5'-phosphate in the cytosol. IMP dehydrogenase (EC 1.1.1.205), encoded by CZ674_RS11405 [WP_086992650_1] or (guaB [WP_086991221_1] and guaB1 [WP_086991456_1] and CZ674_RS11405 [WP_086992650_1]).
- ATP + Ammonium + Xanthosine 5'-phosphate => AMP + GMP + 2 H+ + Diphosphate in the cytosol. GMP synthase (EC 6.3.5.2), encoded by CZ674_RS13540 [WP_086993055_1].
- ATP + L-Glutamine + H2O + Xanthosine 5'-phosphate => AMP + L-Glutamate + GMP + 2 H+ + Diphosphate in the cytosol. GMP synthase (EC 6.3.5.2), encoded by WP_086992646.1 or CZ674_RS13540 [WP_086993055_1].
- H+ + Orotidine 5'-phosphate => CO2 + UMP in the cytosol. Orotidine-5'-phosphate decarboxylase (EC 4.1.1.23), encoded by pyrF [WP_086991626_1].
- 5-amino-1-(5-phospho-D-ribosyl)imidazole-4-carboxylate + L-Aspartate + ATP => (S)-2-[5-Amino-1-(5-phospho-D-ribosyl)imidazole-4-carboxamido]succinate + ADP + H+ + Phosphate in the cytosol. Phosphoribosylaminoimidazolesuccinocarboxamide synthase (EC 6.3.2.6), encoded by CZ674_RS01485 [WP_086990570_1].